Protein modification > phosphorylation > CMGC protein kinase superfamily
Davidia involucrata, MapMan bin assignment (PLAZA 5.0)

Identifier: 18.4.3
Parent bin: Protein modification > phosphorylation
Child terms with annotated genes: Protein modification > phosphorylation > CMGC protein kinase superfamily > CDK protein kinase families (34); Protein modification > phosphorylation > CMGC protein kinase superfamily > protein kinase (CLK/LAMMER) (6); Protein modification > phosphorylation > CMGC protein kinase superfamily > protein kinase (DYRK) (9); Protein modification > phosphorylation > CMGC protein kinase superfamily > protein kinase (GSK) (13); Protein modification > phosphorylation > CMGC protein kinase superfamily > protein kinase (SRPK) (6); Protein modification > phosphorylation > CMGC protein kinase superfamily > protein kinase (MAPK) (22); Protein modification > phosphorylation > CMGC protein kinase superfamily > protein kinase (RCK) (4); Protein modification > phosphorylation > CMGC protein kinase superfamily > protein kinase (STN) (2); Protein modification > phosphorylation > CMGC protein kinase superfamily > CK-II protein kinase heterodimer (8)

Protein modification > phosphorylation > CMGC protein kinase superfamily > CDK protein kinase families (34):
- Dinv04273
- Dinv36659
- Dinv18883
- Dinv04285
- Dinv33793
- Dinv44426
- Dinv19456
- Dinv41626
- Dinv38325
- Dinv29612
- Dinv04853
- Dinv16427
- Dinv10989
- Dinv05505
- Dinv30328
- Dinv09405
- Dinv26409
- Dinv11499
- Dinv23392
- Dinv23627
- Dinv21902
- Dinv19430
- Dinv23193
- Dinv10413
- Dinv11212
- Dinv38753
- Dinv13553
- Dinv04304
- Dinv08214
- Dinv10663
- Dinv25893
- Dinv23335
- Dinv14806
- Dinv20173

Protein modification > phosphorylation > CMGC protein kinase superfamily > protein kinase (CLK/LAMMER) (6):
- Dinv38517
- Dinv15205
- Dinv20585
- Dinv35650
- Dinv14213
- Dinv11046

Protein modification > phosphorylation > CMGC protein kinase superfamily > protein kinase (DYRK) (9):
Dinv01760 Dinv06502 Dinv06505 Dinv10619 Dinv07434 Dinv17235 Dinv04482 Dinv21107 Dinv17998

Protein modification > phosphorylation > CMGC protein kinase superfamily > protein kinase (GSK) (13):
Dinv24496, Dinv32433, Dinv33473, Dinv11949, Dinv12376, Dinv29602, Dinv12106, Dinv35084, Dinv12768, Dinv19423, Dinv43769, Dinv33152, Dinv32352

Protein modification > phosphorylation > CMGC protein kinase superfamily > protein kinase (SRPK) (6):
- Dinv12557
- Dinv28319
- Dinv29401
- Dinv35850
- Dinv37375
- Dinv40194

Protein modification > phosphorylation > CMGC protein kinase superfamily > protein kinase (MAPK) (22):
- Dinv06349
- Dinv10184
- Dinv13302
- Dinv13352
- Dinv15601
- Dinv18310
- Dinv21565
- Dinv26404
- Dinv26696
- Dinv31559
- Dinv31784
- Dinv32507
- Dinv32810
- Dinv32818
- Dinv33224
- Dinv37605
- Dinv38370
- Dinv38907
- Dinv39452
- Dinv40024
- Dinv43848
- Dinv44472

Protein modification > phosphorylation > CMGC protein kinase superfamily > protein kinase (RCK) (4):
Dinv28019, Dinv22861, Dinv28840, Dinv19150

Protein modification > phosphorylation > CMGC protein kinase superfamily > protein kinase (STN) (2):
Dinv21133 Dinv25354

Protein modification > phosphorylation > CMGC protein kinase superfamily > CK-II protein kinase heterodimer (8):
Dinv20258 Dinv25154 Dinv26915 Dinv28890 Dinv30078 Dinv34522 Dinv43598 Dinv44037
